biotin biosynthesis I in Psychrobacter glaciei
Subsystem of Psychrobacter_glaciei_S33_bc28_testmultiplegenomes (TheMEMOLab/SalmonMicrobialGenomeAtlas_SMGA), a genome-scale metabolic model of Psychrobacter glaciei. It holds 8 reactions and 6 genes.
The model file names no subsystems; reactions are grouped by the subsystem or pathway that their identifiers have in BiGG, VMH, KEGG or MetaCyc, so a group may be only a fragment of its pathway.

reaction | equation | compartment | EC | gene rule | PMID
biotin synthase | 2 S-Adenosyl-L-methionine + L-Cysteine + Dethiobiotin => 2 L-Methionine + L-Alanine + Biotin + 2 5'-Deoxyadenosine | cytosol | 2.8.1.6 | Psychrobacter_glaciei_S33_bc28__testmultiplegenomes.RAST.CDS.1368 | -
3 oxo glutaryl acp methyl ester synthase | Malonyl-[acyl-carrier protein] + Malonyl-acp-methyl-ester <=> CO2 + ACP + 3-Ketoglutaryl-ACP-methyl-ester | cytosol | - | Psychrobacter_glaciei_S33_bc28__testmultiplegenomes.RAST.CDS.1413 or Psychrobacter_glaciei_S33_bc28__testmultiplegenomes.RAST.CDS.1509 | -
3 oxo glutaryl acp methyl ester reductase | H+ + NADPH + 3-Ketoglutaryl-ACP-methyl-ester <=> NADP+ + 3-Hydroxyglutaryl-ACP-methyl-ester | cytosol | 1.1.1.100 | Psychrobacter_glaciei_S33_bc28__testmultiplegenomes.RAST.CDS.2434 | -
RXN 11477c | 3-Hydroxyglutaryl-ACP-methyl-ester => H2O + Enoylglutaryl-ACP-methyl-esters | cytosol | 4.2.1.59 | Psychrobacter_glaciei_S33_bc28__testmultiplegenomes.RAST.CDS.967 | -
RXN 11478c | H+ + NADPH + Enoylglutaryl-ACP-methyl-esters <=> NADP+ + Glutaryl-ACP-methyl-esters | cytosol | 1.3.1.10 | Psychrobacter_glaciei_S33_bc28__testmultiplegenomes.RAST.CDS.450 | -
RXN 11479c | Malonyl-[acyl-carrier protein] + Glutaryl-ACP-methyl-esters => CO2 + ACP + 3-Ketopimeloyl-ACP-methyl-esters | cytosol | 2.3.1.41 | Psychrobacter_glaciei_S33_bc28__testmultiplegenomes.RAST.CDS.1413 | -
3 oxo pimeloyl acp methyl ester reductase | H+ + NADPH + 3-Ketopimeloyl-ACP-methyl-esters <=> NADP+ + 3-hydroxypimeloyl-ACP-methyl-esters | cytosol | 1.1.1.100 | Psychrobacter_glaciei_S33_bc28__testmultiplegenomes.RAST.CDS.2434 | -
RXN 11481c | 3-hydroxypimeloyl-ACP-methyl-esters => H2O + Enoylpimeloyl-ACP-methyl-esters | cytosol | 4.2.1.59 | Psychrobacter_glaciei_S33_bc28__testmultiplegenomes.RAST.CDS.967 | -